Polypeptide chain elongation in Chitinophaga flava

Class: Protein biosynthesis. Proteins placed by automatic annotation (unreviewed entries).

Other members. Genes: efp (DF182_17655, A0A365XQ04)
